Pathway: Naphthalene degradation - Pseudomonas nanhaiensis
KEGG pathway pnn00626
Organism: Pseudomonas nanhaiensis (Prokaryotes > Bacteria > other Gammaproteobacteria > Halopseudomonas)
Genes are placed on KEGG's reference pathway by orthology. The organism may not use every step.
Only part of this genome's gene assignments is listed here.
Class: Metabolism > Xenobiotics biodegradation and metabolism

[Reactions]
1-Hydroxymethylnaphthalene => 1-Naphthaldehyde. 1-Hydroxymethylnaphthalene + NAD+ <=> 1-Naphthaldehyde + NADH + H+ (R06917, EC 1.1.1.1). Catalysed by S-(hydroxymethyl)glutathione dehydrogenase / alcohol dehydrogenase: KEM63_04780.
(2-Naphthyl)methanol => 2-Naphthaldehyde. (2-Naphthyl)methanol + NAD+ <=> 2-Naphthaldehyde + NADH + H+ (R06927, EC 1.1.1.1). Catalysed by S-(hydroxymethyl)glutathione dehydrogenase / alcohol dehydrogenase: KEM63_04780.
